Organism: Microbacterium mitrae. Proteins placed by automatic annotation (unreviewed entries).

Other members. Genes: FVP60_03540 (A0A5C8HSM0)

Pathway: protein glycosylation (protein modification) in Microbacterium mitrae.
